7-cyano-7-deazaguanine biosynthesis in Sinomonas humi

Class: Purine metabolism. Proteins placed by automatic annotation (unreviewed entries).

Member: 6-carboxytetrahydropterin synthase (EC 4.1.2.50). Genes: LK10_12085 (A0A0B2AH65)
  7,8-dihydroneopterin 3'-triphosphate + H2O = 6-carboxy-5,6,7,8-tetrahydropterin + triphosphate + acetaldehyde + 2 H(+) [RHEA:27966]
